Riboflavin biosynthesis in Aestuariibaculum suncheonense

Class: Cofactor biosynthesis. Proteins placed by automatic annotation (unreviewed entries).

Sub-pathway: 2-hydroxy-3-oxobutyl phosphate from D-ribulose 5-phosphate
Step 1 of 1: 3,4-dihydroxy-2-butanone-4-phosphate synthase (EC 4.1.99.12). Genes: ribB (ICJ84_06450, A0A8J6QDH4)
  D-ribulose 5-phosphate = (2S)-2-hydroxy-3-oxobutyl phosphate + formate + H(+) [RHEA:18457]

Sub-pathway: 5-amino-6-(D-ribitylamino)uracil from GTP
Step 2 of 4: diaminohydroxyphosphoribosylaminopyrimidine deaminase (EC 3.5.4.26); 5-amino-6-(5-phosphoribosylamino)uracil reductase (EC 1.1.1.193). Genes: ribD (ICJ84_10955, A0A8J6Q7E7)
  2,5-diamino-6-hydroxy-4-(5-phosphoribosylamino)-pyrimidine + H2O + H(+) = 5-amino-6-(5-phospho-D-ribosylamino)uracil + NH4(+) [RHEA:21868]
  5-amino-6-(5-phospho-D-ribitylamino)uracil + NADP(+) = 5-amino-6-(5-phospho-D-ribosylamino)uracil + NADPH + H(+) [RHEA:17845]

Sub-pathway: riboflavin from 2-hydroxy-3-oxobutyl phosphate and 5-amino-6-(D-ribitylamino)uracil
Step 1 of 2: 6,7-dimethyl-8-ribityllumazine synthase (EC 2.5.1.78). Genes: ribH (ICJ84_13695, A0A8J6ULU3)
  (2S)-2-hydroxy-3-oxobutyl phosphate + 5-amino-6-(D-ribitylamino)uracil = 6,7-dimethyl-8-(1-D-ribityl)lumazine + phosphate + 2 H2O + H(+) [RHEA:26152]
